Pentose phosphate pathway in Ralstonia insidiosa

Class: Carbohydrate degradation. Proteins placed by automatic annotation (unreviewed entries).

Sub-pathway: D-ribose 5-phosphate from D-ribulose 5-phosphate (non-oxidative stage)
Step 1 of 1: ribose-5-phosphate isomerase (EC 5.3.1.6). Genes: rpiA (A9Y76_09570, A0A191ZX04)
  aldehydo-D-ribose 5-phosphate = D-ribulose 5-phosphate [RHEA:14657]

Sub-pathway: D-glyceraldehyde 3-phosphate and beta-D-fructose 6-phosphate from D-ribose 5-phosphate and D-xylulose 5-phosphate (non-oxidative stage)
Step 2 of 3: transaldolase (EC 2.2.1.2). Genes: tal (A9Y76_09575, A0A191ZXB3)
  D-sedoheptulose 7-phosphate + D-glyceraldehyde 3-phosphate = D-erythrose 4-phosphate + beta-D-fructose 6-phosphate [RHEA:17053]

Sub-pathway: D-ribulose 5-phosphate from D-glucose 6-phosphate (oxidative stage)
Step 1 of 3: glucose-6-phosphate dehydrogenase (NADP(+)) (EC 1.1.1.49); glucose-6-phosphate dehydrogenase [NAD(P)(+)] (EC 1.1.1.363). Genes: zwf (A9Y76_24505, A0A192A5I5)
  D-glucose 6-phosphate + NADP(+) = 6-phospho-D-glucono-1,5-lactone + NADPH + H(+) [RHEA:15841]
Step 2 of 3: 6-phosphogluconolactonase (EC 3.1.1.31). Genes: pgl (A9Y76_24500, A0A192A7C1)
  6-phospho-D-glucono-1,5-lactone + H2O = 6-phospho-D-gluconate + H(+) [RHEA:12556]
